Ribosome 50S subunit in Rheinheimera mangrovi LHK132

Genome GCF_003990335.1 (Gammaproteobacteria); 33 of 33 orthologous groups present.

- RplA, Ribosomal protein L1 (COG0081): EK374_RS01440 (WP_127019491.1, 233 aa)
- RplB, Ribosomal protein L2 (COG0090): EK374_RS01510 (WP_053426060.1, 274 aa)
- RplC, Ribosomal protein L3 (COG0087): EK374_RS01495 (WP_053426059.1, 212 aa)
- RplD, Ribosomal protein L4 (COG0088): EK374_RS01500 (WP_008899119.1, 201 aa)
- RplE, Ribosomal protein L5 (COG0094): EK374_RS01555 (WP_053426068.1, 179 aa)
- RplF, Ribosomal protein L6P/L9E (COG0097): EK374_RS01570 (WP_125061012.1, 177 aa)
- RplI, Ribosomal protein L9 (COG0359): EK374_RS03550 (WP_127020190.1, 150 aa)
- RplJ, Ribosomal protein L10 (COG0244): EK374_RS01445 (WP_127019493.1, 161 aa)
- RplK, Ribosomal protein L11 (COG0080): EK374_RS01435 (WP_046520300.1, 142 aa)
- RplL, Ribosomal protein L7/L12 (COG0222): EK374_RS01450 (WP_127019495.1, 121 aa)
- RplM, Ribosomal protein L13 (COG0102): EK374_RS02610 (WP_046519663.1, 142 aa)
- RplN, Ribosomal protein L14 (COG0093): EK374_RS01545 (WP_127019511.1, 122 aa)
- RplO, Ribosomal protein L15 (COG0200): EK374_RS01590 (WP_127019518.1, 144 aa)
- RplP, Ribosomal protein L16/L10AE (COG0197): EK374_RS01530 (WP_127019509.1, 137 aa)
- RplQ, Ribosomal protein L17 (COG0203): EK374_RS01625 (WP_127019524.1, 134 aa)
- RplR, Ribosomal protein L18 (COG0256): EK374_RS01575 (WP_053426072.1, 116 aa)
- RplS, Ribosomal protein L19 (COG0335): EK374_RS04640 (WP_046518264.1, 119 aa)
- RplT, Ribosomal protein L20 (COG0292): EK374_RS09795 (WP_008898705.1, 119 aa)
- RplU, Ribosomal protein L21 (COG0261): EK374_RS17785 (WP_008899666.1, 102 aa)
- RplV, Ribosomal protein L22 (COG0091): EK374_RS01520 (WP_053426062.1, 110 aa)
- RplW, Ribosomal protein L23 (COG0089): EK374_RS01505 (WP_008899118.1, 100 aa)
- RplX, Ribosomal protein L24 (COG0198): EK374_RS01550 (WP_053426067.1, 104 aa)
- RplY, Ribosomal protein L25 (general stress protein Ctc) (COG1825): EK374_RS15780 (WP_127025519.1, 200 aa)
- RpmA, Ribosomal protein L27 (COG0211): EK374_RS17780 (WP_127025875.1, 85 aa)
- RpmB, Ribosomal protein L28 (COG0227): EK374_RS02405 (WP_008899984.1, 78 aa)
- RpmC, Ribosomal protein L29 (COG0255): EK374_RS01535 (WP_008899112.1, 63 aa)
- RpmD, Ribosomal protein L30/L7E (COG1841): EK374_RS01585 (WP_053426073.1, 60 aa)
- RpmE, Ribosomal protein L31 (COG0254): EK374_RS03840 (WP_082101889.1, 70 aa)
- RpmF, Ribosomal protein L32 (COG0333): EK374_RS11345 (WP_008898943.1, 55 aa)
- RpmG, Ribosomal protein L33 (COG0267): EK374_RS02410 (WP_008219722.1, 51 aa)
- RpmH, Ribosomal protein L34 (COG0230): EK374_RS20635 (WP_008897167.1, 44 aa)
- RpmI, Ribosomal protein L35 (COG0291): EK374_RS09790 (WP_040554869.1, 65 aa)
- RpmJ, Ribosomal protein L36 (COG0257): EK374_RS01600 (WP_082335860.1, 37 aa)
